Gut microbiome atlas model msp_1096: Cysteine and methionine metabolism
Organism: unclassified Oscillospiraceae (metagenomic species pangenome msp_1096)
20 reactions.
The model file names no subsystems; reactions are grouped by the subsystem or pathway that their identifiers have in BiGG, VMH, KEGG or MetaCyc, so a group may be only a fragment of its pathway.

1. serine O-acetyltransferase (rxn00423), EC 2.3.1.30
   Acetyl-CoA + L-Serine => CoA + O-Acetyl-L-serine  (cytosol)

2. O3-Acetyl-L-serine acetate-lyase (adding hydrogen sulfide) (rxn00649), EC 2.5.1.47, 2.5.1.65, 4.2.99.8
   H2S + O-Acetyl-L-serine => Acetate + H+ + L-Cysteine  (cytosol)

3. O-Acetyl-L-homoserine succinate-lyase (adding cysteine) (rxn02302), EC 2.5.1.49, 4.2.99.9
   L-Cysteine + O-Acetyl-L-homoserine <=> Acetate + Cystathionine  (cytosol)

4. L-Cysteine L-homocysteine-lyase (deaminating) (rxn00566), EC 4.1.99.1, 4.4.1.1, 4.4.1.8
   H2O + L-Cysteine => NH3 + Pyruvate + H2S  (cytosol)

5. L-Cystine Lysteine-lyase (deaminating) (rxn01735), EC 4.4.1.1, 4.4.1.8
   H2O + L-Cystine <=> NH3 + Pyruvate + Thiocysteine  (cytosol)

6. O-Succinyl-L-homoserine succinate-lyase (adding cysteine) (rxn05957), EC 2.5.1.48, 4.2.99.9, 2.5.1.-
   H2S + O-Succinyl-L-homoserine => Succinate + H+ + Homocysteine  (cytosol)

7. 5-Methyltetrahydrofolate:L-homocysteine S-methyltransferase (rxn00693), EC 2.1.1.13, 2.1.1.14
   5-Methyltetrahydrofolate + Homocysteine => L-Methionine + Tetrahydrofolate  (cytosol)

8. ATP:L-methione S-adenosyltransferase (rxn00126), EC 2.5.1.6
   H2O + ATP + L-Methionine <=> Phosphate + PPi + S-Adenosyl-L-methionine  (cytosol)

9. S-Adenosyl-L-methionine:DNA (cytosine-5-)-methyltransferase (rxn06799), EC 2.1.1.37
   S-Adenosyl-L-methionine + DNA cytosine => S-Adenosyl-homocysteine + H+ + DNA 5-methylcytosine  (cytosol)

10. S-Adenosyl-L-homocysteine homocysteinylribohydrolase (rxn00143), EC 3.2.2.9
   H2O + S-Adenosyl-homocysteine <=> Adenine + S-Ribosylhomocysteine  (cytosol)

11. Methylthioadenosine methylthioribohydrolase (rxn01021), EC 3.2.2.16, 3.2.2.9
   H2O + 5-Methylthioadenosine <=> Adenine + 5-Methylthio-D-ribose  (cytosol)

12. L-Methionine methanethiol-lyase (deaminating) (rxn00456), EC 4.4.1.11
   H2O + L-Methionine <=> NH3 + 2-Oxobutyrate + MTTL  (cytosol)

13. 5-Methyltetrahydropteroyltri-L-glutamate:L-homocysteine (rxn03052), EC 2.1.1.14
   5-Methyltetrahydropteroyltri-L-glutamate + Homocysteine => L-Methionine + Tetrahydropteroyltri-L-glutamate  (cytosol)

14. L-Cysteine:2-oxoglutarate aminotransferase (rxn00647), EC 2.6.1.3, 2.6.1.1
   2-Oxoglutarate + L-Cysteine <=> L-Glutamate + Mercaptopyruvate  (cytosol)

15. L-Cysteate:2-oxoglutarate aminotransferase (rxn01757), EC 2.6.1.1
   2-Oxoglutarate + L-Cysteate <=> L-Glutamate + 3-Sulfopyruvate  (cytosol)

16. 3-Sulfino-L-alanine:2-oxoglutarate aminotransferase (rxn01906), EC 2.6.1.1
   L-Glutamate + 3-Sulfinopyruvate => 2-Oxoglutarate + 3-Sulfinoalanine  (cytosol)

17. L-Serine hydro-lyase (deaminating) (rxn00426), EC 4.3.1.17
   L-Serine <=> H2O + Dehydroalanine  (cytosol)

18. O-Succinyl-L-homoserine succinate-lyase (adding cysteine) (rxn00740), EC 2.5.1.48, 4.2.99.9
   H2O + O-Succinyl-L-homoserine => NH3 + Succinate + H+ + 2-Oxobutyrate  (cytosol)

19. S-Adenosylmethioninamine:putrescine 3-aminopropyltransferase (rxn01406), EC 2.5.1.16
   Putrescine + S-Adenosylmethioninamine => H+ + 5-Methylthioadenosine + Spermidine  (cytosol)

20. S-Adenosylmethioninamine:putrescine 3-aminopropyltransferase (rxn02061), EC 2.5.1.16, 2.5.1.22
   Spermidine + S-Adenosylmethioninamine => H+ + 5-Methylthioadenosine + Spermine  (cytosol)